Ribosome biogenesis in eukaryotes - Streptomyces flavusporus
KEGG pathway sflu03008
Organism: Streptomyces flavusporus (Prokaryotes > Bacteria > Actinomycetota > Streptomyces)
Genes are placed on KEGG's reference pathway by orthology. The organism may not use every step.
Only part of this genome's gene assignments is listed here.
Class: Genetic Information Processing > Translation

[Genes]
- rnc (ACKTSN_14045): ribonuclease III [K03685; EC 3.1.26.3]
- orn (ACKTSN_29990): oligoribonuclease [K13288; EC 3.1.-.-]
